# ABC transporters - Rana temporaria (common frog)
KEGG pathway rtem02010
Organism: Rana temporaria (common frog) (Eukaryotes > Animals > Amphibians > Anura)
The steps and any description are KEGG's general ones. This genome's genes are matched to them by orthology.
Class: Environmental Information Processing > Membrane transport

## Genes
CFTR (120931865): LOW QUALITY PROTEIN: cystic fibrosis transmembrane conductance regulator [K05031; EC 5.6.1.6]
ABCC8 (120921981): ATP-binding cassette subfamily C (CFTR/MRP) member 8 [K05032]
ABCC9 (120932768): ATP-binding cassette subfamily C (CFTR/MRP) member 9 [K05033]
ABCA1 (120945316): ATP-binding cassette, subfamily A (ABC1), member 1 [K05641]
ABCA2 (120914035): ATP-binding cassette sub-family A member 2 isoform X1 [K05642]
ABCA3 (120943358): ATP-binding cassette, subfamily A (ABC1), member 3 [K05643]
ABCA4 (120945669): ATP-binding cassette, subfamily A (ABC1), member 4 [K05644]
ABCA12 (120943873): ATP-binding cassette, subfamily A (ABC1), member 12 [K05646]
ABCA5 (120919064): ATP-binding cassette sub-family A member 5 [K05648]
TAP1 (120914285): antigen peptide transporter 1 [K05653; EC 7.4.2.14]
TAP2 (120914284): antigen peptide transporter 2 [K05654; EC 7.4.2.14]
ABCB8 (120941755): ATP-binding cassette, subfamily B (MDR/TAP), member 8 [K05655]
ABCB9 (120934481): ATP-binding cassette sub-family B member 9 [K05656]
120939953: ATP-dependent translocase ABCB1-like isoform X1 [K05658; EC 7.6.2.2]
120939954: LOW QUALITY PROTEIN: ATP-dependent translocase ABCB1-like [K05658; EC 7.6.2.2]
ABCB6 (120944180): ATP-binding cassette, subfamily B (MDR/TAP), member 6 [K05661]
ABCB7 (120913783): ATP-binding cassette, subfamily B (MDR/TAP), member 7 [K05662]
120944051: bile salt export pump-like [K05664]
120943546: multidrug resistance-associated protein 1-like isoform X1 [K05665; EC 7.6.2.3]
120943551: multidrug resistance-associated protein 1-like isoform X1 [K05665; EC 7.6.2.3]
ABCC2 (120946770): ATP-binding cassette, subfamily C (CFTR/MRP), member 2 [K05666]
ABCC3 (120918974): ATP-binding cassette, subfamily C (CFTR/MRP), member 3 [K05667]
120926435: ATP-binding cassette, subfamily C (CFTR/MRP), member 5 [K05668]
ABCC5 (120936928): ATP-binding cassette, subfamily C (CFTR/MRP), member 5 [K05668]
120927844: ATP-binding cassette, subfamily C (CFTR/MRP), member 13 [K05670]
ABCC4 (120926308): ATP-binding cassette, subfamily C (CFTR/MRP), member 4 [K05673]
ABCC10 (120938064): ATP-binding cassette, subfamily C (CFTR/MRP), member 10 [K05674]
ABCD1 (120913148): ATP-binding cassette sub-family D member 1 [K05675; EC 7.6.2.4]
ABCD2 (120931794): ATP-binding cassette sub-family D member 2 [K05676; EC 7.6.2.4]
ABCD3 (120945666): ATP-binding cassette sub-family D member 3 [K05677; EC 7.6.2.4]
ABCD4 (120921105): lysosomal cobalamin transporter ABCD4 [K05678; EC 7.6.2.8]
ABCG1 (120927989): ATP-binding cassette, subfamily G (WHITE), member 1 [K05679]
ABCG4 (120915200): ATP-binding cassette, subfamily G (WHITE), member 4 [K05680]
ABCG2 (120915349): broad substrate specificity ATP-binding cassette transporter ABCG2 isoform X1 [K05681]
ABCG5 (120937961): ATP-binding cassette, subfamily G (WHITE), member 5 (sterolin 1) [K05683]
ABCG8 (120937960): ATP-binding cassette, subfamily G (WHITE), member 8 (sterolin 2) [K05684]
